(R)-mevalonate biosynthesis in Claviceps africana

Class: Metabolic intermediate biosynthesis. Proteins placed by automatic annotation (unreviewed entries).

Sub-pathway: (R)-mevalonate from acetyl-CoA
Step 3 of 3: hydroxymethylglutaryl-CoA reductase (NADPH) (EC 1.1.1.34). Genes: E4U42_006259 (A0A8K0NGU2)
  (R)-mevalonate + 2 NADP(+) + CoA = (3S)-3-hydroxy-3-methylglutaryl-CoA + 2 NADPH + 2 H(+) [RHEA:15989]
